# C5-Branched dibasic acid metabolism - Aquifex aeolicus
KEGG pathway aae00660
Organism: Aquifex aeolicus (Prokaryotes > Bacteria > Aquificota > Aquifex)
The steps and any description are KEGG's general ones. This genome's genes are matched to them by orthology.
Class: Metabolism > Carbohydrate metabolism

## Reactions
* (R)-2-Methylmalate <=> 2-Methylmaleate. (R)-2-Methylmalate <=> 2-Methylmaleate + H2O (R03896, EC 4.2.1.35). Catalysed by 3-isopropylmalate/(R)-2-methylmalate dehydratase large subunit: leuC (aq_940).
* 2-Methylmaleate <=> D-erythro-3-Methylmalate. 2-Methylmaleate + H2O <=> D-erythro-3-Methylmalate (R03898, EC 4.2.1.35). Catalysed by 3-isopropylmalate/(R)-2-methylmalate dehydratase large subunit: leuC.
* D-erythro-3-Methylmalate <=> 2-Oxobutanoate. 2-Oxobutanoate + CO2 + NADH + H+ <=> D-erythro-3-Methylmalate + NAD+ (R00994, EC 1.1.1.85). Catalysed by 3-isopropylmalate dehydrogenase: leuB (aq_244).
* Pyruvate => (S)-2-Acetolactate. (S)-2-Acetolactate + CO2 <=> 2 Pyruvate (R00226, EC 2.2.1.6). Catalysed by acetolactate synthase I/II/III large subunit: ilvB (aq_451); acetolactate synthase I/III small subunit: ilvH (aq_1851).
* Itaconate <=> Itaconyl-CoA. ATP + Itaconate + CoA <=> ADP + Orthophosphate + Itaconyl-CoA (R02404, EC 6.2.1.5). Catalysed by succinyl-CoA synthetase alpha subunit: sucD2 (aq_1622); succinyl-CoA synthetase beta subunit: sucC2 (aq_1620).
